2-deoxy-D-ribose 1-phosphate degradation in Ancylostoma ceylanicum

Class: Carbohydrate degradation. Proteins placed by automatic annotation (unreviewed entries).

Sub-pathway: D-glyceraldehyde 3-phosphate and acetaldehyde from 2-deoxy-alpha-D-ribose 1-phosphate
Step 2 of 2: deoxyribose-phosphate aldolase (EC 4.1.2.4). Genes: Acey_s0142.g2341 (Y032_0142g2341, A0A016T3T8), ANCCEY_09896 (A0A0D6LLV4)
  2-deoxy-D-ribose 5-phosphate = D-glyceraldehyde 3-phosphate + acetaldehyde [RHEA:12821]
